L-alanine degradation via dehydrogenase pathway in Flammeovirga agarivorans

Class: Amino-acid degradation. Proteins placed by automatic annotation (unreviewed entries).

Sub-pathway: NH(3) and pyruvate from L-alanine
Step 1 of 1: alanine dehydrogenase (EC 1.4.1.1). Genes: ald (HGP29_26795, A0A7X8SR25)
  L-alanine + NAD(+) + H2O = pyruvate + NH4(+) + NADH + H(+) [RHEA:18405]
